A KEGG organism pathway
Organism: Pelosinus fermentans (Prokaryotes > Bacteria > other Bacillota > Pelosinus)
The steps and any description are KEGG's general ones. This genome's genes are matched to them by orthology.

## Reaction sequence 1 (genes listed for only part of it)
(1) Propanoyl-CoA => (S)-Methylmalonyl-CoA. Reaction R01859. No gene is listed for this step.
(2) (S)-Methylmalonyl-CoA => (R)-Methylmalonyl-CoA. (R)-Methylmalonyl-CoA <=> (S)-Methylmalonyl-CoA (R02765, EC 5.1.99.1). Catalysed by methylmalonyl-CoA/ethylmalonyl-CoA epimerase: JBW_01696, JBW_01714.
(3) (R)-Methylmalonyl-CoA <=> Succinyl-CoA (R00833, EC 5.4.99.2). Catalysed by methylmalonyl-CoA mutase: JBW_03437, JBW_03438; methylmalonyl-CoA mutase, N-terminal domain: JBW_01694, JBW_01711; methylmalonyl-CoA mutase, C-terminal domain: JBW_01695, JBW_01712.

## Further reactions
  Acetyl-CoA => Acetoacetyl-CoA. 2 Acetyl-CoA <=> CoA + Acetoacetyl-CoA (R00238, EC 2.3.1.9). Catalysed by acetyl-CoA C-acetyltransferase: JBW_01147, JBW_00418, JBW_01311, JBW_00072, JBW_00466.
  (R)-3-Hydroxybutanoyl-CoA => Crotonoyl-CoA. (R)-3-Hydroxybutanoyl-CoA <=> Crotonoyl-CoA + H2O (R03027, EC 4.2.1.55). Catalysed by 3-hydroxybutyryl-CoA dehydratase: JBW_01154.
  (2S)-Ethylmalonyl-CoA <=> (2R)-Ethylmalonyl-CoA (R09979, EC 5.1.99.1). Catalysed by methylmalonyl-CoA/ethylmalonyl-CoA epimerase: JBW_01696, JBW_01714.
  2-Phosphoglycolate => Glycolate. 2-Phosphoglycolate + H2O <=> Glycolate + Orthophosphate (R01334, EC 3.1.3.18). Catalysed by phosphoglycolate phosphatase: JBW_00039, JBW_00974, JBW_02604.
  Glycolate + Oxygen <=> Glyoxylate + Hydrogen peroxide (R00475, EC 1.1.3.15). Catalysed by glycolate dehydrogenase FAD-linked subunit: JBW_01829; glycolate dehydrogenase iron-sulfur subunit: JBW_01828.
  Hydrogen peroxide => Oxygen. 2 Hydrogen peroxide <=> Oxygen + 2 H2O (R00009, EC 1.11.1.6). Catalysed by catalase: JBW_04003.
  Glycine => L-Serine. 5,10-Methylenetetrahydrofolate + Glycine + H2O <=> Tetrahydrofolate + L-Serine (R00945, EC 2.1.2.1). Catalysed by glycine hydroxymethyltransferase: JBW_00540, JBW_03282.
  Hydroxypyruvate => D-Glycerate. D-Glycerate + NAD+ <=> Hydroxypyruvate + NADH + H+ (R01388, EC 1.1.1.26, 1.1.1.29). Catalysed by glyoxylate reductase: JBW_04550; glycerate dehydrogenase: JBW_01439.
  Glycine => Ammonia. Glycine + Tetrahydrofolate + NAD+ <=> 5,10-Methylenetetrahydrofolate + Ammonia + CO2 + NADH + H+ (R01221, EC 1.4.1.27). Catalysed by glycine cleavage system P protein (glycine dehydrogenase) subunit 1: JBW_03288; glycine cleavage system P protein (glycine dehydrogenase) subunit 2: JBW_03287; dihydrolipoyl dehydrogenase: JBW_00942, JBW_03283, JBW_00959; glycine cleavage system T protein (aminomethyltransferase): JBW_03290; glycine cleavage system H protein: JBW_03289.
  Citrate <=> cis-Aconitate. Citrate <=> cis-Aconitate + H2O (R01325, EC 4.2.1.3). Catalysed by aconitate hydratase: JBW_01781, JBW_04520, JBW_04283.
  cis-Aconitate <=> Isocitrate. Isocitrate <=> cis-Aconitate + H2O (R01900, EC 4.2.1.3). Catalysed by aconitate hydratase: JBW_01781, JBW_04520, JBW_04283.
  (S)-Malate <=> Oxaloacetate. (S)-Malate + NAD+ <=> Oxaloacetate + NADH + H+ (R00342, EC 1.1.1.37). Catalysed by malate dehydrogenase: JBW_00783.
  L-Glutamate => L-threo-3-Methylaspartate. L-threo-3-Methylaspartate <=> L-Glutamate (R00262, EC 5.4.99.1). Catalysed by methylaspartate mutase sigma subunit: JBW_01513; methylaspartate mutase epsilon subunit: JBW_01515.
  L-threo-3-Methylaspartate => Mesaconate. L-threo-3-Methylaspartate <=> Mesaconate + Ammonia (R03696, EC 4.3.1.2). Catalysed by methylaspartate ammonia-lyase: JBW_01516.
  Glycolate => Glyoxylate. Glycolate + Acceptor <=> Glyoxylate + Reduced acceptor (R00476, EC 1.1.99.14). Catalysed by glycolate dehydrogenase FAD-linked subunit: JBW_01829; glycolate dehydrogenase iron-sulfur subunit: JBW_01828.
  Glycolate <=> Glyoxylate. Glycolate + NAD+ <=> Glyoxylate + NADH + H+ (R00717, EC 1.1.1.26, 1.1.1.29). Catalysed by glyoxylate reductase: JBW_04550; glycerate dehydrogenase: JBW_01439.
  L-Glutamate => L-Glutamine. ATP + L-Glutamate + Ammonia <=> ADP + Orthophosphate + L-Glutamine (R00253, EC 6.3.1.2). Catalysed by glutamine synthetase: JBW_02716, JBW_02717.
  D-Glycerate <=> 2-Hydroxy-3-oxopropanoate. D-Glycerate + NAD+ <=> 2-Hydroxy-3-oxopropanoate + NADH + H+ (R01745, EC 1.1.1.60). Catalysed by 2-hydroxy-3-oxopropionate reductase: JBW_04479, JBW_04472.
  D-Glycerate <=> 2-Hydroxy-3-oxopropanoate. D-Glycerate + NADP+ <=> 2-Hydroxy-3-oxopropanoate + NADPH + H+ (R01747, EC 1.1.1.60). Catalysed by 2-hydroxy-3-oxopropionate reductase: JBW_04479, JBW_04472.
  D-Glycerate => 2-Phospho-D-glycerate. D-Glycerate + ATP <=> 2-Phospho-D-glycerate + ADP (R08572, EC 2.7.1.165). Catalysed by glycerate 2-kinase: JBW_01440, JBW_00880.
  4-Hydroxy-2-oxoglutarate <=> Pyruvate + Glyoxylate (R00470, EC 4.1.3.42). Catalysed by 2-dehydro-3-deoxyphosphogluconate aldolase / (4S)-4-hydroxy-2-oxoglutarate aldolase: JBW_00262, JBW_03161, JBW_03183, JBW_04005, JBW_04256.
  meso-Tartaric acid <=> 2-Hydroxy-3-oxosuccinate. meso-Tartaric acid + NAD+ <=> 2-Hydroxy-3-oxosuccinate + NADH + H+ (R02545, EC 1.1.1.93). Catalysed by tartrate dehydrogenase/decarboxylase / D-malate dehydrogenase: JBW_03116.
  (R,R)-Tartaric acid <=> 2-Hydroxy-3-oxosuccinate. (R,R)-Tartaric acid + NAD+ <=> 2-Hydroxy-3-oxosuccinate + NADH + H+ (R06180, EC 1.1.1.93). Catalysed by tartrate dehydrogenase/decarboxylase / D-malate dehydrogenase: JBW_03116.

The pathway described above: Glyoxylate and dicarboxylate metabolism - Pelosinus fermentans
KEGG pathway pft00630
Class: Metabolism > Carbohydrate metabolism

## Modules complete in this genome
  Glycine cleavage system (M00621)
